A KEGG organism pathway
Organism: Bradysia coprophila (Eukaryotes > Animals > Insects > Diptera)
Projected from a reference pathway through KEGG orthologs, so not all of it need apply to this organism.

Genes
Fen1 (119072058): flap endonuclease-1 [K04799; EC 3.1.-.-]
119075644: DNA-dependent protein kinase catalytic subunit-like isoform X1 [K06642; EC 2.7.11.1]
DNAlig4 (119067399): DNA ligase 4 [K10777; EC 6.5.1.1]
mre11 (119068026): double-strand break repair protein MRE11 [K10865]
rad50 (119077021): DNA repair protein RAD50 [K10866; EC 3.6.-.-]
Irbp (119077790): ATP-dependent DNA helicase 2 subunit 1 [K10884]
Ku80 (119066446): ATP-dependent DNA helicase 2 subunit 2 [K10885]
119081666: DNA cross-link repair 1C protein [K10887; EC 3.1.-.-]

This pathway is Non-homologous end-joining - Bradysia coprophila.
KEGG pathway bcoo03450
Class: Genetic Information Processing > Replication and repair
